Pathway: Arginine biosynthesis - Pseudomonas xanthosomatis
KEGG pathway pxa00220
Organism: Pseudomonas xanthosomatis (Prokaryotes > Bacteria > other Gammaproteobacteria > Pseudomonas)
Genes are placed on KEGG's reference pathway by orthology. The organism may not use every step.
Class: Metabolism > Amino acid metabolism

[Ornithine biosynthesis, glutamate => ornithine (module M00028, complete in this genome)]
Step 1: L-Glutamate => N-Acetyl-L-glutamate. Acetyl-CoA + L-Glutamate <=> CoA + N-Acetyl-L-glutamate (R00259, EC 2.3.1.1). Catalysed by glutamate N-acetyltransferase / amino-acid N-acetyltransferase: argJ (KSS93_08155); amino-acid N-acetyltransferase: argA (KSS93_00945).
Step 2: N-Acetyl-L-glutamate => N-Acetyl-L-glutamate 5-phosphate. ATP + N-Acetyl-L-glutamate <=> ADP + N-Acetyl-L-glutamate 5-phosphate (R02649, EC 2.7.2.8). Catalysed by acetylglutamate kinase: argB (KSS93_02555).
Step 3: N-Acetyl-L-glutamate 5-phosphate => N-Acetyl-L-glutamate 5-semialdehyde. N-Acetyl-L-glutamate 5-semialdehyde + Orthophosphate + NADP+ <=> N-Acetyl-L-glutamate 5-phosphate + NADPH + H+ (R03443, EC 1.2.1.38). Catalysed by N-acetyl-gamma-glutamyl-phosphate reductase: argC (KSS93_14830), argC (KSS93_05575).
Step 4: N-Acetyl-L-glutamate 5-semialdehyde => N-Acetylornithine. N-Acetylornithine + 2-Oxoglutarate <=> N-Acetyl-L-glutamate 5-semialdehyde + L-Glutamate (R02283, EC 2.6.1.11). Catalysed by acetylornithine/N-succinyldiaminopimelate aminotransferase: KSS93_05255.
Step 5: N-Acetylornithine => L-Ornithine. N-Acetylornithine + H2O <=> Acetate + L-Ornithine (R00669, EC 3.5.1.16). Catalysed by acetylornithine deacetylase: argE (KSS93_14980), argE (KSS93_00950). Alternatively: N-Acetylornithine + L-Glutamate <=> L-Ornithine + N-Acetyl-L-glutamate (R02282, EC 2.3.1.35). Catalysed by glutamate N-acetyltransferase / amino-acid N-acetyltransferase: argJ.

[Arginine biosynthesis, ornithine => arginine (module M00844, complete in this genome)]
Step 1: Carbamoyl phosphate + L-Ornithine => L-Citrulline. Carbamoyl phosphate + L-Ornithine <=> Orthophosphate + L-Citrulline (R01398, EC 2.1.3.3). Catalysed by ornithine carbamoyltransferase: argF (KSS93_09075), KSS93_24270.
Step 2: L-Citrulline + L-Aspartate => N-(L-Arginino)succinate. ATP + L-Citrulline + L-Aspartate <=> AMP + Diphosphate + N-(L-Arginino)succinate (R01954, EC 6.3.4.5). Catalysed by argininosuccinate synthase: KSS93_09120.
Step 3: N-(L-Arginino)succinate => L-Arginine + Fumarate. N-(L-Arginino)succinate <=> Fumarate + L-Arginine (R01086, EC 4.3.2.1). Catalysed by argininosuccinate lyase: argH (KSS93_02935).

[Ornithine-ammonia cycle (module M00978, partly present)]
Step 1: Ammonia => L-Glutamine. ATP + L-Glutamate + Ammonia <=> ADP + Orthophosphate + L-Glutamine (R00253, EC 6.3.1.2). Catalysed by glutamine synthetase: KSS93_13375, glnT (KSS93_14185), KSS93_16545, KSS93_22465, KSS93_00935, KSS93_00940, KSS93_02495, glnA (KSS93_03865).
Step 2: L-Glutamine => Carbamoyl phosphate. 2 ATP + L-Glutamine + HCO3- + H2O <=> 2 ADP + Orthophosphate + L-Glutamate + Carbamoyl phosphate (R00575, EC 6.3.5.5). Catalysed by carbamoyl-phosphate synthase large subunit: carB (KSS93_06890); carbamoyl-phosphate synthase small subunit: carA (KSS93_06885).
Step 3: Carbamoyl phosphate => L-Citrulline. Reaction R01398 (argF, KSS93_24270), as in step 1 of module M00844.
Step 4: L-Citrulline => N-(L-Arginino)succinate. Reaction R01954 (KSS93_09120), as in step 2 of module M00844.
Step 5: N-(L-Arginino)succinate => L-Arginine. Reaction R01086 (argH), as in step 3 of module M00844.
Step 6: L-Arginine => CO2 + Ammonia. Reaction R13308. No gene is listed for this step.

[Further reactions]
N-Acetyl-L-citrulline => L-Citrulline. N-Acetyl-L-citrulline + H2O <=> Acetate + L-Citrulline (R09107, EC 3.5.1.16). Catalysed by acetylornithine deacetylase: argE.
L-Glutamate <=> Ammonia. L-Glutamate + NAD+ + H2O <=> 2-Oxoglutarate + Ammonia + NADH + H+ (R00243, EC 1.4.1.2). Catalysed by glutamate dehydrogenase: KSS93_11575.
Ammonia <=> Carbamoyl phosphate. ATP + Ammonia + HCO3- <=> ADP + Carbamoyl phosphate + H2O (R00150, EC 2.7.2.2). Catalysed by carbamate kinase: arcC (KSS93_24275).
L-Glutamate <=> Ammonia. L-Glutamate + NADP+ + H2O <=> 2-Oxoglutarate + Ammonia + NADPH + H+ (R00248, EC 1.4.1.4). Catalysed by glutamate dehydrogenase (NADP+): gdhA (KSS93_25815).
L-Arginine <=> L-Citrulline. L-Arginine + H2O <=> L-Citrulline + Ammonia (R00552, EC 3.5.3.6). Catalysed by arginine deiminase: arcA (KSS93_24265).
L-Glutamine => Ammonia. L-Glutamine + H2O <=> L-Glutamate + Ammonia (R00256, EC 3.5.1.2, 3.5.1.38, 6.3.5.5). Catalysed by glutaminase: glsB (KSS93_19775); carbamoyl-phosphate synthase large subunit: carB; carbamoyl-phosphate synthase small subunit: carA; glutamin-(asparagin-)ase: KSS93_19540.
Urea => Ammonia + HCO3-. Urea + 2 H2O <=> HCO3- + 2 Ammonia (R13420, EC 3.5.1.5). Catalysed by urease subunit alpha: ureC (KSS93_14880); urease subunit beta: KSS93_14875; urease subunit gamma: KSS93_14870.
2-Oxoglutarate => L-Glutamate. L-Alanine + 2-Oxoglutarate <=> Pyruvate + L-Glutamate (R00258, EC 2.6.1.2). Catalysed by alanine-synthesizing transaminase: KSS93_10890.

[Modules complete in this genome]
Ornithine biosynthesis, glutamate => ornithine (M00028)
Arginine biosynthesis, ornithine => arginine (M00844)
